# Xylene degradation - Lacticaseibacillus styriensis
KEGG pathway lsb00622
Organism: Lacticaseibacillus styriensis (Prokaryotes > Bacteria > Bacilli > Lacticaseibacillus)
Genes are placed on KEGG's reference pathway by orthology. The organism may not use every step.
Only part of this genome's gene assignments is listed here.
Class: Metabolism > Xenobiotics biodegradation and metabolism

Reactions
* 4-Methylcatechol => 2-Hydroxy-5-methyl-cis,cis-muconic semialdehyde. 4-Methylcatechol + Oxygen <=> 2-Hydroxy-5-methyl-cis,cis-muconic semialdehyde (R05295, EC 1.13.11.2). Catalysed by catechol 2,3-dioxygenase: LACSTY_001151.
* 2,3-Dihydroxytoluene => 2-Hydroxy-6-keto-2,4-heptadienoate. 2,3-Dihydroxytoluene + Oxygen <=> 2-Hydroxy-6-keto-2,4-heptadienoate (R04089, EC 1.13.11.2). Catalysed by catechol 2,3-dioxygenase: LACSTY_001151.
